Pathway: Thiamine metabolism - Shewanella aegiceratis
KEGG pathway saeg00730
Organism: Shewanella aegiceratis (Prokaryotes > Bacteria > other Gammaproteobacteria > Shewanella)
Genes are placed on KEGG's reference pathway by orthology. The organism may not use every step.
Class: Metabolism > Metabolism of cofactors and vitamins

## Thiamine biosynthesis, prokaryotes, AIR (+ DXP/tyrosine) => TMP/TPP (module M00127, complete in this genome)
(1) Sulfur-carrier protein => Adenylyl-[sulfur-carrier protein]. Sulfur-carrier protein + ATP <=> Adenylyl-[sulfur-carrier protein] + Diphosphate (R07459, EC 2.7.7.73). Catalysed by sulfur carrier protein ThiS adenylyltransferase: K0H80_10670.
(2) Adenylyl-[sulfur-carrier protein] => Thiocarboxy-[sulfur-carrier protein]. [Enzyme]-S-sulfanylcysteine + Adenylyl-[sulfur-carrier protein] + Reduced acceptor <=> AMP + Thiocarboxy-[sulfur-carrier protein] + [Enzyme]-cysteine + Acceptor (R07461, EC 2.8.1.4). Catalysed by tRNA uracil 4-sulfurtransferase: thiI (K0H80_14115).
(3) New starting compound: L-Tyrosine => Iminoglycine. L-Tyrosine + S-Adenosyl-L-methionine + Reduced acceptor <=> Iminoglycine + 4-Cresol + 5'-Deoxyadenosine + L-Methionine + Acceptor (R10246, EC 4.1.99.19). Catalysed by 2-iminoacetate synthase: thiH (K0H80_10655).
(4) 1-Deoxy-D-xylulose 5-phosphate + Iminoglycine + Thiocarboxy-[sulfur-carrier protein] => 2-[(2R,5Z)-2-Carboxy-4-methylthiazol-5(2H)-ylidene]ethyl phosphate. 1-Deoxy-D-xylulose 5-phosphate + Iminoglycine + Thiocarboxy-[sulfur-carrier protein] <=> 2-[(2R,5Z)-2-Carboxy-4-methylthiazol-5(2H)-ylidene]ethyl phosphate + Sulfur-carrier protein + 2 H2O (R10247, EC 2.8.1.10). Catalysed by thiazole synthase: K0H80_10660.
(5) 2-[(2R,5Z)-2-Carboxy-4-methylthiazol-5(2H)-ylidene]ethyl phosphate => 2-(2-Carboxy-4-methylthiazol-5-yl)ethyl phosphate. Reaction R09977. No gene is listed for this step.
(6) New starting compound: Aminoimidazole ribotide => 4-Amino-2-methyl-5-(phosphooxymethyl)pyrimidine. Aminoimidazole ribotide + S-Adenosyl-L-methionine <=> 4-Amino-2-methyl-5-(phosphooxymethyl)pyrimidine + 5'-Deoxyadenosine + L-Methionine + Formate + CO (R03472, EC 4.1.99.17). Catalysed by phosphomethylpyrimidine synthase: thiC (K0H80_10680).
(7) 4-Amino-2-methyl-5-(phosphooxymethyl)pyrimidine => 4-Amino-5-hydroxymethyl-2-methylpyrimidine diphosphate. ATP + 4-Amino-2-methyl-5-(phosphooxymethyl)pyrimidine <=> ADP + 4-Amino-5-hydroxymethyl-2-methylpyrimidine diphosphate (R04509, EC 2.7.4.7). Catalysed by hydroxymethylpyrimidine kinase / phosphomethylpyrimidine kinase / thiamine-phosphate diphosphorylase: K0H80_10675.
(8) 4-Amino-5-hydroxymethyl-2-methylpyrimidine diphosphate + 2-(2-Carboxy-4-methylthiazol-5-yl)ethyl phosphate => Thiamin monophosphate. 4-Amino-5-hydroxymethyl-2-methylpyrimidine diphosphate + 2-(2-Carboxy-4-methylthiazol-5-yl)ethyl phosphate <=> Thiamin monophosphate + Diphosphate + CO2 (R10712, EC 2.5.1.3). Catalysed by hydroxymethylpyrimidine kinase / phosphomethylpyrimidine kinase / thiamine-phosphate diphosphorylase: K0H80_10675.
(9) Thiamin monophosphate => Thiamin diphosphate. ATP + Thiamin monophosphate <=> ADP + Thiamin diphosphate (R00617, EC 2.7.4.16). Catalysed by thiamine-monophosphate kinase: thiL (K0H80_05950).

## Thiamine salvage pathway, HMP/HET => TMP (module M00899, partly present)
(1) 5-(2-Hydroxyethyl)-4-methylthiazole => 4-Methyl-5-(2-phosphooxyethyl)thiazole. Reaction R04448. No gene is listed for this step.
(2) New starting compound: 4-Amino-5-hydroxymethyl-2-methylpyrimidine => 4-Amino-2-methyl-5-(phosphooxymethyl)pyrimidine. ATP + 4-Amino-5-hydroxymethyl-2-methylpyrimidine <=> ADP + 4-Amino-2-methyl-5-(phosphooxymethyl)pyrimidine (R03471, EC 2.7.1.49). Catalysed by hydroxymethylpyrimidine kinase / phosphomethylpyrimidine kinase / thiamine-phosphate diphosphorylase: K0H80_10675.
(3) 4-Amino-2-methyl-5-(phosphooxymethyl)pyrimidine => 4-Amino-5-hydroxymethyl-2-methylpyrimidine diphosphate. Reaction R04509 (K0H80_10675), as in step 7 of module M00127.
(4) 4-Amino-5-hydroxymethyl-2-methylpyrimidine diphosphate + 4-Methyl-5-(2-phosphooxyethyl)thiazole => Thiamin monophosphate. 4-Amino-5-hydroxymethyl-2-methylpyrimidine diphosphate + 4-Methyl-5-(2-phosphooxyethyl)thiazole <=> Diphosphate + Thiamin monophosphate (R03223, EC 2.5.1.3). Catalysed by hydroxymethylpyrimidine kinase / phosphomethylpyrimidine kinase / thiamine-phosphate diphosphorylase: K0H80_10675.

## Further reactions
Thiamin monophosphate => Thiamine. Thiamin monophosphate + H2O <=> Thiamine + Orthophosphate (R02135, EC 3.1.3.1, 3.1.3.100). Catalysed by alkaline phosphatase: K0H80_05775, K0H80_05780, K0H80_16500; ribosome biogenesis GTPase / thiamine phosphate phosphatase: rsgA (K0H80_02810).
Thiamin diphosphate => Thiamin monophosphate. Thiamin diphosphate + H2O <=> Thiamin monophosphate + Orthophosphate (R00615, EC 3.6.1.-). Catalysed by ribosome biogenesis GTPase / thiamine phosphate phosphatase: rsgA.
Thiamin diphosphate => Thiamin triphosphate. Thiamin diphosphate + ADP <=> Thiamin triphosphate + AMP (R11319, EC 2.7.4.3). Catalysed by adenylate kinase: adk (K0H80_11365).
D-Glyceraldehyde 3-phosphate + Pyruvate => 1-Deoxy-D-xylulose 5-phosphate. Pyruvate + D-Glyceraldehyde 3-phosphate <=> 1-Deoxy-D-xylulose 5-phosphate + CO2 (R05636, EC 2.2.1.7). Catalysed by 1-deoxy-D-xylulose-5-phosphate synthase: dxs (K0H80_14140).
[Enzyme]-cysteine + L-Cysteine => [Enzyme]-S-sulfanylcysteine. [Enzyme]-cysteine + L-Cysteine <=> [Enzyme]-S-sulfanylcysteine + L-Alanine (R07460, EC 2.8.1.7). Catalysed by cysteine desulfurase: K0H80_11815, K0H80_17105.

## Modules complete in this genome
Thiamine biosynthesis, prokaryotes, AIR (+ DXP/tyrosine) => TMP/TPP (M00127)
